# Glycine, serine and threonine metabolism - Chlamydia serpentis
KEGG pathway csee00260
Organism: Chlamydia serpentis (Prokaryotes > Bacteria > Chlamydiota > Chlamydia)
The steps and any description are KEGG's general ones. This genome's genes are matched to them by orthology.
Class: Metabolism > Amino acid metabolism

Serine is derived from 3-phospho-D-glycerate, an intermediate of glycolysis, and glycine is derived from serine. Threonine is an essential amino acid, which animals cannot synthesize. In bacteria and plants, threonine is derived from aspartate.

## Reactions
* L-Aspartate => 4-Phospho-L-aspartate. ATP + L-Aspartate <=> ADP + 4-Phospho-L-aspartate (R00480, EC 2.7.2.4). Catalysed by aspartate kinase: lysC (C10C_1023).
* 4-Phospho-L-aspartate => L-Aspartate 4-semialdehyde. L-Aspartate 4-semialdehyde + Orthophosphate + NADP+ <=> 4-Phospho-L-aspartate + NADPH + H+ (R02291, EC 1.2.1.11). Catalysed by aspartate-semialdehyde dehydrogenase: asd (C10C_1022).
* Glycine <=> L-Serine. 5,10-Methylenetetrahydrofolate + Glycine + H2O <=> Tetrahydrofolate + L-Serine (R00945, EC 2.1.2.1). Catalysed by glycine hydroxymethyltransferase: glyA (C10C_0475).
* Dihydrolipoylprotein => Lipoylprotein. Dihydrolipoylprotein + NAD+ <=> Lipoylprotein + NADH + H+ (R03815, EC 1.8.1.4). Catalysed by dihydrolipoyl dehydrogenase: pdhD (C10C_0803).
* L-Serine => Phosphatidylserine. CDP-diacylglycerol + L-Serine <=> CMP + Phosphatidylserine (R01800, EC 2.7.8.8). Catalysed by CDP-diacylglycerol---serine O-phosphatidyltransferase: C10C_0954.
* 2-Phospho-D-glycerate <=> 3-Phospho-D-glycerate (R01518, EC 5.4.2.11). Catalysed by 2,3-bisphosphoglycerate-dependent phosphoglycerate mutase: gpmA (C10C_0833).

## Other genes on the map
* gcvH (C10C_0399): glycine cleavage system H protein [K02437]
